Organism: Amphibalanus amphitrite. Proteins placed by automatic annotation (unreviewed entries).

Member: cytochrome-c oxidase (EC 7.1.1.9). Genes: COI (M9ZZN9), COX1 (A0A067YAX6)
  4 Fe(II)-[cytochrome c] + O2 + 8 H(+)(in) = 4 Fe(III)-[cytochrome c] + 2 H2O + 4 H(+)(out) [RHEA:11436]
Other members. Genes: FJT64_013343 (A0A6A4V372), COX42 (FJT64_013881, A0A6A4VDN9), COX5A (FJT64_011013, A0A6A4VHH6), COX4I1 (FJT64_010752, A0A6A4VHQ7), COX6A (FJT64_015509, A0A6A4XD64)

Pathway: oxidative phosphorylation (energy metabolism) in Amphibalanus amphitrite.
